# Paenacidovorax monticola KACC 19171

Carbohydrate-active enzymes of this genome, by CAZy family (locus or protein name [GenBank protein]).
Taxonomy ID: 1926868
Lineage: cellular organisms; Bacteria; Pseudomonadati; Pseudomonadota; Betaproteobacteria; Burkholderiales; Comamonadaceae; Paenacidovorax
Glycoside Hydrolases (GH) in 14 proteins; GlycosylTransferases (GT) in 23 proteins; Carbohydrate Esterases (CE) in 2 proteins; Carbohydrate-Binding Modules (CBM) in 5 proteins

GH3
  H9L24_09580 (NagZ) [QNP60967.1]
GH8
  H9L24_10115 (BcsZ) [QNP61047.1]
GH15
  H9L24_17995 [QNP58812.1]
GH23
  H9L24_09400 [QNP60938.1]
  H9L24_08715 [QNP60823.1]
  H9L24_20010 [QNP59119.1]
  H9L24_18395 [QNP61414.1]
  H9L24_18085 [QNP58825.1]
GH23+CBM50+CBM50
  H9L24_01315 [QNP59678.1]
GH24
  H9L24_00140 [QNP59489.1]
GH102
  H9L24_16565 [QNP58591.1]
GH103
  H9L24_03675 [QNP60042.1]
  H9L24_22015 (MltB) [QNP59428.1]
GHnc
  H9L24_03495 (MltG) [QNP60016.1]
GT2
  H9L24_19340 [QNP59012.1]
  H9L24_19330 [QNP59010.1]
  H9L24_02345 [QNP59846.1]
  H9L24_19365 [QNP61430.1]
  H9L24_03570 [QNP60026.1]
  H9L24_10140 (BcsA) [QNP61052.1]
  H9L24_18265 [QNP58854.1]
  H9L24_18355 [QNP58865.1]
  H9L24_18105 [QNP58829.1]
GT4
  H9L24_18360 [QNP61412.1]
  H9L24_14335 [QNP61373.1]
GT19
  H9L24_07460 (LpxB) [QNP60637.1]
GT20
  H9L24_17990 [QNP58811.1]
GT28
  H9L24_12130 (MurG) [QNP57875.1]
GT41
  H9L24_13625 [QNP61365.1]
  H9L24_17755 [QNP58774.1]
GT51
  H9L24_12055 (MtgA) [QNP57863.1]
  H9L24_16860 [QNP58636.1]
GT104
  H9L24_01230 (EarP) [QNP59666.1]
GT119
  H9L24_12020 (RodA) [QNP57859.1]
GT121
  H9L24_14340 [QNP58237.1]
GTnc
  H9L24_14345 [QNP58238.1]
  H9L24_14325 [QNP58236.1]
CE4
  H9L24_20695 (PuuE) [QNP59222.1]
CE11
  H9L24_12100 [QNP57869.1]
CBM50
  H9L24_07915 [QNP60703.1]
  H9L24_10655 [QNP61339.1]
  H9L24_16510 [QNP58580.1]
  H9L24_18210 (LysM) [QNP58845.1]